Oxidoreductases: acting on the CH-NH group of donors (EC 1.5) in the metabolic network bigg_Recon3D of Homo sapiens (Human)

- Trans-4-Hydroxy-L-proline:NAD+ 5-oxidoreductase Arginine and proline metabolism (HPROx): NADH + 2 H(+) + (3R,5S)-1-pyrroline-3-hydroxy-5-carboxylate <=> NAD(+) + trans-4-hydroxy-L-proline [cytoplasm]. Genes: PYCR1 or PYCR2. EC 1.5.1.2
- L hydroxyproline dehydrogenase NAD mitochondrial (HPROxm): NADH + 2 H(+) + (3R,5S)-1-pyrroline-3-hydroxy-5-carboxylate <=> NAD(+) + trans-4-hydroxy-L-proline [mitochondrion]. Genes: PYCR1 or PYCR2. EC 1.5.1.2
- L hydroxyproline reductase NADP (HPROb): NADP(+) + trans-4-hydroxy-L-proline <=> NADPH + 2 H(+) + (3R,5S)-1-pyrroline-3-hydroxy-5-carboxylate [cytoplasm]. Genes: PYCR1 or PYCR2. EC 1.5.1.2
- L hydroxyproline dehydrogenase NADP mitochondrial (HPROym): NADP(+) + trans-4-hydroxy-L-proline => NADPH + 2 H(+) + (3R,5S)-1-pyrroline-3-hydroxy-5-carboxylate [mitochondrion]. Genes: PYCR1 or PYCR2. EC 1.5.1.2
- Pyrroline-5-carboxylate reductase (P5CR): (S)-1-pyrroline-5-carboxylate + NADPH + 2 H(+) => L-proline + NADP(+) [cytoplasm]. Genes: PYCR1 or PYCR2 or PYCR3. EC 1.5.1.2
- Pyrroline-5-carboxylate reductase, mitochondria (P5CRm): (S)-1-pyrroline-5-carboxylate + NADPH + 2 H(+) => L-proline + NADP(+) [mitochondrion]. Genes: PYCR1. EC 1.5.1.2
- Proline oxidase L proline NAD (PRO1x): L-proline + NAD(+) => NADH + (S)-1-pyrroline-5-carboxylate + 2 H(+) [cytoplasm]. Genes: 58510_AT1. EC 1.5.1.2
- Pyrroline-5-carboxylate reductase (m) (P5CRxm): NADH + (S)-1-pyrroline-5-carboxylate + 2 H(+) => L-proline + NAD(+) [mitochondrion]. Genes: PYCR1. EC 1.5.1.2
- Sarcosine oxidase, peroxisomal (SARCOXp): sarcosine + O2 + H2O => formaldehyde + glycine + H2O2 [peroxisome]. Genes: PIPOX. EC 1.5.3.1
- Spermidine:(acceptor) oxidoreductase (SPMDOX): spermidine + O2 + H2O => propane-1,3-diamine + 4-aminobutanal + H2O2 [cytoplasm]. EC 1.5.3.14
- L-pipecolate oxidase, peroxisomal (LPCOXp): L-pipecolate + O2 => H(+) + H2O2 + L-1-piperideine-6-carboxylate [peroxisome]. Genes: PIPOX. EC 1.5.3.7
- 5,10-methylenetetrahydrofolate reductase (NADH) (MTHFR2): NADH + (6R)-5,10-methylene-5,6,7,8-tetrahydrofolate + H(+) <=> (6S)-5-methyl-5,6,7,8-tetrahydrofolate + NAD(+) [cytoplasm]. Genes: MTHFR. EC 1.5.1.54
- 5 10 methylenetetrahydrofolatereductase NADPH (MTHFR3): (6R)-5,10-methylene-5,6,7,8-tetrahydrofolate + NADPH + H(+) => (6S)-5-methyl-5,6,7,8-tetrahydrofolate + NADP(+) [cytoplasm]. Genes: MTHFR. EC 1.5.1.53
- Spermine oxidase (SMOX): spermine + O2 + H2O => spermidine + H2O2 + 3-aminopropanal [cytoplasm]. EC 1.5.3.16, 1.5.3.17
- Saccharopine dehydrogenase (NAD, L-glutamate forming), mitochondrial (SACCD4m): NADP(+) + L-saccharopine + H2O => (S)-2-amino-6-oxohexanoate + NADPH + H(+) + L-glutamate [mitochondrion]. Genes: AASS. EC 1.5.1.9
- N6-(L-1,3-Dicarboxypropyl)-L-lysine:NAD+ oxidoreductase; N6-(L-1,3-Dicarboxypropyl)-L-lysine:NAD+ oxidoreductase (L-glutamate-forming) Lysine degradation (r0525): (S)-2-amino-6-oxohexanoate + NADH + H(+) + L-glutamate <=> NAD(+) + L-saccharopine + H2O [mitochondrion]. Genes: AASS. EC 1.5.1.9
- 2-aminomuconate reductase (AMCOXO): (2Z,4E)-2-aminomuconate + NADPH + H(+) + H2O => NADP(+) + 2-oxoadipate + NH4(+) [cytoplasm]. EC 1.5.1.-
- Dimethylglycine dehydrogenase, mitochondrial (DMGDHm): FAD + N,N-dimethylglycine + H2O => FADH2 + formaldehyde + 2 H(+) + sarcosine [mitochondrion]. Genes: DMGDH. EC 1.5.99.2
- Methylenetetrahydrofolate dehydrogenase (NADP) (MTHFD): (6R)-5,10-methylene-5,6,7,8-tetrahydrofolate + NADP(+) <=> (6R)-5,10-methenyltetrahydrofolate + NADPH [cytoplasm]. Genes: MTHFD1 or MTHFR. EC 1.5.1.5
- Methylenetetrahydrofolate dehydrogenase NADP mitochondrial (MTHFDm): (6R)-5,10-methylene-5,6,7,8-tetrahydrofolate + NADP(+) <=> (6R)-5,10-methenyltetrahydrofolate + NADPH [mitochondrion]. Genes: MTHFD1 or MTHFD2 or MTHFD1L. EC 1.5.1.5, 1.5.1.15
- Methylenetetrahydrofolate dehydrogenase NAD (MTHFD2i): NADH + (6R)-5,10-methenyltetrahydrofolate <=> (6R)-5,10-methylene-5,6,7,8-tetrahydrofolate + NAD(+) [cytoplasm]. Genes: 100287639_AT1 or MTHFD2L or MTHFD2. EC 1.5.1.15, 1.5.1.5
- Methylenetetrahydrofolate dehydrogenase (NAD), mitochondrial (MTHFD2m): NADH + (6R)-5,10-methenyltetrahydrofolate <=> (6R)-5,10-methylene-5,6,7,8-tetrahydrofolate + NAD(+) [mitochondrion]. Genes: MTHFD2. EC 1.5.1.15
- 6,7-dihydropteridine reductase (DHPR): NADH + H(+) + (6R)-L-erythro-6,7-dihydrobiopterin => 5,6,7,8-tetrahydrobiopterin + NAD(+) [cytoplasm]. Genes: QDPR. EC 1.5.1.34
- NADPH:6,7-dihydropteridine oxidoreductase Folate biosynthesis (r0398): NADPH + H(+) + (6R)-L-erythro-6,7-dihydrobiopterin => 5,6,7,8-tetrahydrobiopterin + NADP(+) [cytoplasm]. Genes: QDPR. EC 1.5.1.34
- Dihydrofolate reductase (DHFR): (6S)-5,6,7,8-tetrahydrofolate + NADP(+) <=> NADPH + H(+) + 7,8-dihydrofolate [cytoplasm]. Genes: DHFR. EC 1.5.1.3
- Dihydrofolate reductase mitochondrial (DHFRim): NADPH + H(+) + 7,8-dihydrofolate => (6S)-5,6,7,8-tetrahydrofolate + NADP(+) [mitochondrion]. Genes: DHFR. EC 1.5.1.3
- Dihydrofolate reductase (NAD+) (DHFR2i): NADH + H(+) + 7,8-dihydrofolate => (6S)-5,6,7,8-tetrahydrofolate + NAD(+) [cytoplasm]. Genes: DHFR. EC 1.5.1.3
- 10-formyltetrahydrofolate:NADP+ oxidoreductase (FTHFDH): (6R)-10-formyltetrahydrofolate + NADP(+) + H2O => (6S)-5,6,7,8-tetrahydrofolate + NADPH + CO2 + H(+) [cytoplasm]. Genes: ALDH1L1 or ALDH1L2. EC 1.5.1.6
- Proline dehydrogenase (PROD2): L-proline + FAD => FADH2 + (S)-1-pyrroline-5-carboxylate + 3 H(+) [cytoplasm]. Genes: 58510_AT1. EC 1.5.-.-, 1.5.8, 1.5.99.8
- Proline dehydrogenase (m) (PROD2m): L-proline + FAD => FADH2 + (S)-1-pyrroline-5-carboxylate + 3 H(+) [mitochondrion]. Genes: PRODH. EC 1.5.-.-, 1.5.8, 1.5.99.8
- FAD reductase (FADRx): NADH + FAD => FADH2 + NAD(+) + H(+) [cytoplasm]. EC 1.5.1.36, 1.5.1.37
- FAD reductase (FADRx2): FAD + NADPH => FADH2 + NADP(+) + H(+) [cytoplasm]. Genes: BLVRB. EC 1.5.1.30
- Saccharopine dehydrogenase (NADP, L-lysine forming), mitochondrial (SACCD3m): L-lysine + 2-oxoglutarate + NADPH + H(+) => NADP(+) + L-saccharopine + H2O [mitochondrion]. Genes: AASS. EC 1.5.1.8
- Delta1-piperideine-2-carboxylate reductase, perixosomal (1PPDCRp): NADH + H(+) + Delta(1)-piperideine-2-carboxylate => NAD(+) + L-pipecolate [peroxisome]. EC 1.5.1.1, 1.5.1.21, 1.5.1.49
- Dihydrofolate:NAD+ oxidoreductase Folate biosynthesis (r0512): NADH + H(+) + folate <=> NAD(+) + 7,8-dihydrofolate [cytoplasm]. Genes: DHFR. EC 1.5.1.3
- Folate reductase (FOLR2): NADPH + H(+) + folate => NADP(+) + 7,8-dihydrofolate [cytoplasm]. Genes: DHFR. EC 1.5.1.3
- Dihydrofolate:NADP+ oxidoreductase One carbon pool by folate / Folate biosynthesis (r0514): NADPH + H(+) + folate => NADP(+) + 7,8-dihydrofolate [mitochondrion]. Genes: DHFR. EC 1.5.1.3
